L-valine degradation in Antarcticimicrobium luteum

Class: Amino-acid degradation. Proteins placed by automatic annotation (unreviewed entries).

Member: 3-hydroxyisobutyrate dehydrogenase (EC 1.1.1.31). Genes: mmsB (E1832_08320, A0A4R5VDN6)
  3-hydroxy-2-methylpropanoate + NAD(+) = 2-methyl-3-oxopropanoate + NADH + H(+) [RHEA:17681]
